Cytokinins 7-N-glucoside biosynthesis

Organism: Oryza barthii
Source: Plant Reactome R-OBA-1119292; GO: cytokinin biosynthetic process (GO:0009691)

Inferred computationally, by protein orthology, from the curated rice pathway; names of forms and residue numbers follow that pathway's proteins.

Parent pathway: Hormone signaling, transport, and metabolism

Steps (the source gives no order):

1. trans-zeatin+UDP-D-glucose->trans-zeatin-7-N-glucoside+UDP
Equation: trans-zeatin + UDP-Glc -> trans-zeatin-7-N-glucoside + UDP
Location: cytosol
Where:
  UDP-Glc = UDP-alpha-D-glucose(2-)

2. dihydrozeatin+UDP-D-glucose->dihydrozeatin-7-N-dihydrozeatin+UDP
Equation: dihydrozeatin + UDP-Glc -> dihydrozeatin-7-N-dihydrozeatin + UDP
Location: cytosol

3. isopentenyladenine+UDP-D-glucose->isopentenyladenine-7-N-glucoside+UDP
Equation: isopentenyladenine + UDP-Glc -> isopentenyladenine-7-N-glucoside + UDP
Location: cytosol
Where:
  isopentenyladenine = N(6)-dimethylallyladenine

4. benzyladenine+UDP-D-glucose->benzyladenine-7-N-glucoside+UDP
Equation: benzyladenine + UDP-Glc -> benzyladenine-7-N-glucoside + UDP
Location: cytosol
Where:
  benzyladenine = N-benzyladenine

5. kinetin+UDP-D-glucose->kinetin-7-N-glucoside+UDP
Equation: kinetin + UDP-Glc -> kinetin-7-N-glucoside + UDP
Location: cytosol

6. cis-zeatin+UDP-D-glucose->cis-zeatin-7-N-glucoside+UDP
Equation: cis-zeatin + UDP-Glc -> cis-zeatin-7-N-glucoside + UDP
Location: cytosol
Catalyst: OBART01G04920, hexosyltransferase activity (EC 2.4.1)

7. trans-zeatin-O-glucoside+UDP-D-glucose->trans-zeatin-O-glucoside-7-N-glucoside+UDP
Equation: trans-zeatin-O-glucoside + UDP-Glc -> trans-zeatin-O-glucoside-7-N-glucoside + UDP
Location: cytosol

Members (1): OBART01G04920